# Cell cycle organisation > mitosis and meiosis > meiotic recombination > meiotic double strand break initiation > accessory protein (PRD2/MEI4)

Organism: Lolium perenne
Source: MapMan bin assignment (PLAZA 5.0)

Genes assigned to this bin (1):
- V3.Lp_chr7_0.1G4520

Identifier: 13.3.5.2.3
Parent bin: Cell cycle organisation > mitosis and meiosis > meiotic recombination > meiotic double strand break initiation
